One subsystem of AGORA2 Bacillus nealsonii AAU1, a genome-scale metabolic model of Bacillus nealsonii AAU1, version 2.01: 4 reactions and 7 genes.

1. Mevalonate Kinase (ATP) Cytosol
   ATP + (R)-mevalonate -> (R)-5-phosphonatomevalonate(3-) + ADP + H+  (cytosol)
   Genes: g.31084.CDS.3912 or (g.31084.CDS.934 or g.31084.CDS.5034 or g.31084.CDS.1556)

2. Phosphomevalonate Kinase, Cytosol
   (R)-5-phosphonatomevalonate(3-) + ATP -> (R)-5-Diphosphomevalonate + ADP  (cytosol)
   Genes: g.31084.CDS.3752

3. Diphosphomevalonate Decarboxylase, Cytosol
   (R)-5-Diphosphomevalonate + ATP -> ADP + CO2 + Isopentenyl diphosphate + phosphate  (cytosol)
   Genes: g.31084.CDS.3048

4. Isopentenyl-Diphosphate D-Isomerase, EC 5.3.3.2
   Isopentenyl diphosphate <-> Dimethylallyl diphosphate  (cytosol)
   Genes: g.31084.CDS.3865

Subsystem: Squalene and cholesterol synthesis